Riboflavin metabolism in unclassified Clostridiales 4 (metagenomic species pangenome msp_0699)
Subsystem of Gut microbiome atlas model msp_0699, a genome-scale metabolic model of unclassified Clostridiales 4 (metagenomic species pangenome msp_0699). It holds 3 reactions.
The model file names no subsystems; reactions are grouped by the subsystem or pathway that their identifiers have in BiGG, VMH, KEGG or MetaCyc, so a group may be only a fragment of its pathway.

1. ATP:riboflavin 5'-phosphotransferase (rxn00392), EC 2.7.1.26
   ATP + Riboflavin → ADP + FMN  (cytosol)

2. ATP:FMN adenylyltransferase (rxn00122), EC 2.7.7.2
   ATP + FMN → PPi + FAD  (cytosol)

3. pyrimidine phosphatase (rxn05039), EC 3.1.3.-
   H2O + 5-Amino-6--5-phosphoribitylaminouracil → Phosphate + H+ + 4--1-D-Ribitylamino-5-aminouracil  (cytosol)